Organism: Chitinophaga agri H33E-04, genome GCF_010093065.1 (Bacteroidota); 2 of 5 orthologous groups of one pathway present.

- XapA, Purine nucleoside phosphorylase (COG0005; EC 2.4.2.1): GWR21_RS12495 (WP_202929080.1, 273 aa), GWR21_RS15615 (WP_162332649.1, 270 aa)
- HptA, Hypoxanthine-guanine phosphoribosyltransferase (COG0634; EC 2.4.2.8): GWR21_RS13885 (WP_162332327.1, 181 aa)
Not found in this genome: DeoD (COG0813), Apt (COG0503), Hpt1 (COG2236)

Pathway or system: Purine salvage.
